Pyruvate metabolism in Roseburia hominis ERR1022292
Subsystem of AGORA2 Roseburia hominis ERR1022292, a genome-scale metabolic model of Roseburia hominis ERR1022292, version 2.01. It holds 19 reactions and 37 genes.

1. aldehyde dehydrogenase (aminoacetaldehyde, nad[c]), EC 1.2.1.3
   Aminoacetaldehyde + H2O + NAD+ <-> Glycine + 2 H+ + NADH  (cytosol)
   Genes: ERR1022292.contigs.RAST.CDS.5449

2. acetaldehyde dehydrogenase (acetylating), EC 1.2.1.10
   Acetaldehyde + CoA + NAD+ <-> Acetyl-CoA + H+ + NADH  (cytosol)
   Genes: ERR1022292.contigs.RAST.CDS.5880

3. Acetyl-CoA:carbon-dioxide ligase (ADP-forming), EC 6.4.1.2
   Acetyl-CoA + Carboxybiotin-carboxyl-carrier protein -> Holocarboxylase (biotin covalent bound to Lys residue of apoC) + Malonyl-CoA  (cytosol)
   Genes: (ERR1022292.contigs.RAST.CDS.3898 or ERR1022292.contigs.RAST.CDS.5796 or ERR1022292.contigs.RAST.CDS.1448) and (ERR1022292.contigs.RAST.CDS.1447 or ERR1022292.contigs.RAST.CDS.5796)

4. Pyruvate-flavodoxin oxidoreductase (EC 1.2.7.-), EC 1.2.7.1
   Acetyl-CoA + CO2 + Reduced ferredoxin <-> CoA + Oxidized ferredoxin + H+ + Pyruvate  (cytosol)
   Genes: ERR1022292.contigs.RAST.CDS.1378 or ERR1022292.contigs.RAST.CDS.1379 or ERR1022292.contigs.RAST.CDS.1379 or ERR1022292.contigs.RAST.CDS.1378 or (ERR1022292.contigs.RAST.CDS.3956 or ERR1022292.contigs.RAST.CDS.150)

5. D-Lactate Dehydrogenase, EC 1.1.1.28
   D-lactate + NAD+ <-> H+ + NADH + Pyruvate  (cytosol)
   Genes: ERR1022292.contigs.RAST.CDS.2208

6. pyruvate formate lyase, EC 2.3.1.54
   CoA + Pyruvate -> Acetyl-CoA + Formate  (cytosol)
   Genes: (ERR1022292.contigs.RAST.CDS.4925 or ERR1022292.contigs.RAST.CDS.7 or ERR1022292.contigs.RAST.CDS.5434 or ERR1022292.contigs.RAST.CDS.5813) or (ERR1022292.contigs.RAST.CDS.417 or ERR1022292.contigs.RAST.CDS.4924 or ERR1022292.contigs.RAST.CDS.5435 or ERR1022292.contigs.RAST.CDS.5814)

7. phosphotransacetylase, EC 2.3.1.8
   Acetyl-CoA + phosphate <-> Acetyl phosphate + CoA  (cytosol)
   Genes: ERR1022292.contigs.RAST.CDS.5634

8. acetate kinase, EC 2.7.2.1
   Acetate + ATP <-> Acetyl phosphate + ADP  (cytosol)
   Genes: ERR1022292.contigs.RAST.CDS.5677 or ERR1022292.contigs.RAST.CDS.5955 or ERR1022292.contigs.RAST.CDS.4730

9. acylphosphatase (2), EC 3.6.1.7
   Acetyl phosphate + H2O -> Acetate + H+ + phosphate  (cytosol)
   Genes: ERR1022292.contigs.RAST.CDS.2995 or ERR1022292.contigs.RAST.CDS.5642

10. alcohol dehydrogenase (glycerol), EC 1.1.1.1
   D-Glyceraldehyde + H+ + NADH <-> Glycerol + NAD+  (cytosol)
   Genes: ERR1022292.contigs.RAST.CDS.5880 or ERR1022292.contigs.RAST.CDS.2367

11. L-Lactate dehydrogenase, irreversible
   2 Ferricytochrome c + L-lactate -> 2 Ferrocytochrome C + 2 H+ + Pyruvate  (cytosol)
   Genes: ERR1022292.contigs.RAST.CDS.2876 or ERR1022292.contigs.RAST.CDS.309 or ERR1022292.contigs.RAST.CDS.3810

12. L-Lactate dehydrogenase (ubiquinone), EC 1.1.2.3
   L-lactate + Ubiquinone-8 -> Pyruvate + Ubiquinol-8  (cytosol)
   Genes: ERR1022292.contigs.RAST.CDS.3810 or ERR1022292.contigs.RAST.CDS.309 or ERR1022292.contigs.RAST.CDS.2876

13. L-Lactate dehydrogenase (menaquinone), EC 1.1.2.3
   L-lactate + Menaquinone 8 -> Menaquinol 8 + Pyruvate  (cytosol)
   Genes: ERR1022292.contigs.RAST.CDS.309 or ERR1022292.contigs.RAST.CDS.2876 or ERR1022292.contigs.RAST.CDS.3810

14. Malic Enzyme (NADP), EC 1.1.1.40
   L-malate + NADP+ -> CO2 + NADPH + Pyruvate  (cytosol)
   Genes: ERR1022292.contigs.RAST.CDS.2416 or ERR1022292.contigs.RAST.CDS.2902

15. Methylglyoxal Synthase, EC 4.2.3.3
   Dihydroxyacetone phosphate -> methylglyoxal + phosphate  (cytosol)
   Genes: ERR1022292.contigs.RAST.CDS.5230 or ERR1022292.contigs.RAST.CDS.2359

16. Lactoylglutathione Lyase, EC 4.4.1.5
   Reduced glutathione + methylglyoxal -> (R)-S-lactoylglutathionate(1-)  (cytosol)
   Genes: ERR1022292.contigs.RAST.CDS.901

17. Hydroxyacylglutathione Hydrolase, EC 3.1.2.6
   H2O + (R)-S-lactoylglutathionate(1-) -> Reduced glutathione + H+ + D-lactate  (cytosol)
   Genes: ERR1022292.contigs.RAST.CDS.4206 or ERR1022292.contigs.RAST.CDS.3218 or ERR1022292.contigs.RAST.CDS.2398

18. D-Lactate dehydrogenase irreversible, EC 1.1.2.4, 1.1.2.5
   2 Ferricytochrome c + D-lactate -> 2 Ferrocytochrome C + 2 H+ + Pyruvate  (cytosol)
   Genes: ERR1022292.contigs.RAST.CDS.2208

19. D-lactate dehydrogenase, EC 1.1.2.4
   D-lactate + Ubiquinone-8 -> Pyruvate + Ubiquinol-8  (cytosol)
   Genes: ERR1022292.contigs.RAST.CDS.2208

Genes: ERR1022292.contigs.RAST.CDS.5449, ERR1022292.contigs.RAST.CDS.5880, ERR1022292.contigs.RAST.CDS.3898, ERR1022292.contigs.RAST.CDS.5796, ERR1022292.contigs.RAST.CDS.1448, ERR1022292.contigs.RAST.CDS.1447, ERR1022292.contigs.RAST.CDS.5677, ERR1022292.contigs.RAST.CDS.5955, ERR1022292.contigs.RAST.CDS.4730, ERR1022292.contigs.RAST.CDS.2995, ERR1022292.contigs.RAST.CDS.5642, ERR1022292.contigs.RAST.CDS.2367, ERR1022292.contigs.RAST.CDS.2208, ERR1022292.contigs.RAST.CDS.4206, ERR1022292.contigs.RAST.CDS.3218, ERR1022292.contigs.RAST.CDS.2398, ERR1022292.contigs.RAST.CDS.901, ERR1022292.contigs.RAST.CDS.2876, ERR1022292.contigs.RAST.CDS.309, ERR1022292.contigs.RAST.CDS.3810, ERR1022292.contigs.RAST.CDS.2416, ERR1022292.contigs.RAST.CDS.2902, ERR1022292.contigs.RAST.CDS.5230, ERR1022292.contigs.RAST.CDS.2359, ERR1022292.contigs.RAST.CDS.4925, ERR1022292.contigs.RAST.CDS.7, ERR1022292.contigs.RAST.CDS.5434, ERR1022292.contigs.RAST.CDS.5813, ERR1022292.contigs.RAST.CDS.417, ERR1022292.contigs.RAST.CDS.4924, ERR1022292.contigs.RAST.CDS.5435, ERR1022292.contigs.RAST.CDS.5814, ERR1022292.contigs.RAST.CDS.1378, ERR1022292.contigs.RAST.CDS.1379, ERR1022292.contigs.RAST.CDS.3956, ERR1022292.contigs.RAST.CDS.150, ERR1022292.contigs.RAST.CDS.5634